MapMan bin: Amino acid metabolism > biosynthesis > aspartate family > aspartate-derived amino acids > isoleucine > dihydroxy-acid dehydratase
Species: Marchantia polymorpha
Database: MapMan bin assignment (PLAZA 5.0)
Identifier: 4.1.2.2.8.5
Parent bin: Amino acid metabolism > biosynthesis > aspartate family > aspartate-derived amino acids > isoleucine

Genes assigned to this bin (1):
- Mapoly0044s0128
